Organism: Sphaerospermopsis reniformis. Proteins placed by automatic annotation (unreviewed entries).

Member: glucosamine-1-phosphate N-acetyltransferase (EC 2.3.1.157); UDP-N-acetylglucosamine diphosphorylase (EC 2.7.7.23). Genes: glmU (SR1949_26780, A0A479ZYH9)
  alpha-D-glucosamine 1-phosphate + acetyl-CoA = N-acetyl-alpha-D-glucosamine 1-phosphate + CoA + H(+) [RHEA:13725]
  N-acetyl-alpha-D-glucosamine 1-phosphate + UTP + H(+) = UDP-N-acetyl-alpha-D-glucosamine + diphosphate [RHEA:13509]
Member: UDP-3-O-(3-hydroxymyristoyl)glucosamine N-acyltransferase (EC 2.3.1.191). Genes: lpxD (SR1949_33960, A0A480A1C9)
  a UDP-3-O-[(3R)-3-hydroxyacyl]-alpha-D-glucosamine + a (3R)-hydroxyacyl-[ACP] = a UDP-2-N,3-O-bis[(3R)-3-hydroxyacyl]-alpha-D-glucosamine + holo-[ACP] + H(+) [RHEA:53836]

Pathway: LPS lipid A biosynthesis (bacterial outer membrane biogenesis) in Sphaerospermopsis reniformis.
